Xylogalacturonan biosynthesis

Organism: Eragrostis curvula
Source: Plant Reactome R-ECU-5655010; GO: xylogalacturonan metabolic process (GO:0010398)

Inferred computationally, by protein orthology, from the curated rice pathway; names of forms and residue numbers follow that pathway's proteins.

Parent pathway: Carbohydrate metabolism

Steps:

Step 1: homogalacturonan + UDP-xyl => xylogalacturonan + UDP
Equation: homogalacturonan + UDP-Xyl -> xylogalacturonan + UDP
Location: Golgi lumen
Enzyme or catalyst: Homologues of XGD like (LOC_Os07g09050), UDP-xylosyltransferase activity
Where:
  UDP-Xyl = UDP-alpha-D-xylose(2-)
  Homologues of XGD like (LOC_Os07g09050) = any of EJB05_14752, EJB05_14751

Members (2): EJB05_14751, EJB05_14752